NAD metabolism in Acinetobacter nosocomialis WC 487
Subsystem of AGORA2 Acinetobacter nosocomialis WC 487, a genome-scale metabolic model of Acinetobacter nosocomialis WC 487, version 2.01. It holds 19 reactions and 19 genes.

1. L-aspartate oxidase, EC 1.4.3.16
   L-aspartate + H2O + O2 → Hydrogen peroxide + Ammonium + Oxaloacetate  (cytosol)
   Genes: Acinetobacter_nosocomialis_WC_487__.RAST.CDS.1447

2. L-aspartate oxidase, EC 1.4.3.16
   L-aspartate + Fumarate → H+ + Iminoaspartate + Succinate  (cytosol)

3. quinolinate synthase, EC 4.1.99.-
   Dihydroxyacetone phosphate + Iminoaspartate → 2 H2O + phosphate + quinolinate(2-)  (cytosol)
   Genes: 903917.3.1010.peg

4. Nicotinate-Nucleotide Diphosphorylase (Carboxylating), EC 2.4.2.19
   2 H+ + 5-Phospho-alpha-D-ribose 1-diphosphate + quinolinate(2-) → CO2 + Nicotinate D-ribonucleotide + Diphosphate  (cytosol)
   Genes: 903917.3.1595.peg

5. Nicotinate-Nucleotide Adenylyltransferase, EC 2.7.7.1, 2.7.7.18
   ATP + H+ + Nicotinate D-ribonucleotide → Deamino-NAD+ + Diphosphate  (cytosol)
   Genes: 903917.3.1395_6.peg

6. NAD synthase (nh3), EC 6.3.1.5, 6.3.5.1
   ATP + Deamino-NAD+ + Ammonium → AMP + H+ + NAD+ + Diphosphate  (cytosol)
   Genes: 903917.3.1203.peg

7. NAD Synthase (Glutamine-Hydrolysing), EC 6.3.5.1
   ATP + Deamino-NAD+ + L-glutamine + H2O → AMP + L-glutamate + H+ + NAD+ + Diphosphate  (cytosol)
   Genes: Acinetobacter_nosocomialis_WC_487__.RAST.CDS.1267

8. Nicotinate-nucleotide dimethylbenzimidazole phosphoribosyltransferase, EC 2.4.2.21
   5,6-Dimethylbenzimidazole + Nicotinate D-ribonucleotide → N1-(5-Phospho-alpha-D-ribosyl)-5,6-dimethylbenzimidazole + H+ + Nicotinate  (cytosol)
   Genes: Acinetobacter_nosocomialis_WC_487__.RAST.CDS.3477

9. NAPRTase, EC 2.4.2.11
   H+ + Nicotinate + 5-Phospho-alpha-D-ribose 1-diphosphate → Nicotinate D-ribonucleotide + Diphosphate  (cytosol)
   Genes: Acinetobacter_nosocomialis_WC_487__.RAST.CDS.3208

10. Nicotinate D-Ribonucleotide Phosphohydrolase, EC 3.1.3.-, 3.1.3.5
   H2O + Nicotinate D-ribonucleotide → Nicotinate D-ribonucleoside + phosphate  (cytosol)
   Genes: Acinetobacter_nosocomialis_WC_487__.RAST.CDS.1765

11. nucleotide phosphatase, EC 2.4.2.1
   H+ + Nicotinate + alpha-D-Ribose 1-phosphate ⇌ Nicotinate D-ribonucleoside + phosphate  (cytosol)
   Genes: Acinetobacter_nosocomialis_WC_487__.RAST.CDS.3331

12. L-aspartate oxidase, EC 1.4.3.16
   L-aspartate + O2 → Hydrogen peroxide + H+ + Iminoaspartate  (cytosol)
   Genes: 903917.3.1374.peg

13. NAD Kinase, EC 2.7.1.23
   ATP + NAD+ → ADP + H+ + NADP+  (cytosol)
   Genes: Acinetobacter_nosocomialis_WC_487__.RAST.CDS.359

14. NAD kinase (dTTP), EC 2.7.1.23
   dTTP + NAD+ → dTDP + H+ + NADP+  (cytosol)
   Genes: Acinetobacter_nosocomialis_WC_487__.RAST.CDS.359

15. Purine-Nucleoside Phosphorylase, EC 2.4.2.-, 2.4.2.1
   phosphate + N-Ribosylnicotinamide ⇌ H+ + Nicotinamide + alpha-D-Ribose 1-phosphate  (cytosol)
   Genes: Acinetobacter_nosocomialis_WC_487__.RAST.CDS.3331

16. Nicotinamide Ribotide (NMN) Synthetase, EC 2.4.2.12
   H+ + Nicotinamide + 5-Phospho-alpha-D-ribose 1-diphosphate → NMN + Diphosphate  (cytosol)
   Genes: Acinetobacter_nosocomialis_WC_487__.RAST.CDS.657

17. nicotinamide-nucleotide adenylyltransferase, EC 2.7.7.1, 2.7.7.18
   ATP + H+ + NMN → NAD+ + Diphosphate  (cytosol)
   Genes: Acinetobacter_nosocomialis_WC_487__.RAST.CDS.1467

18. nicotinamidase, EC 3.5.1.19
   H2O + Nicotinamide → Nicotinate + Ammonium  (cytosol)
   Genes: Acinetobacter_nosocomialis_WC_487__.RAST.CDS.3334

19. NAD(P) transhydrogenase (B-specific), EC 1.6.1.1
   NAD+ + NADPH ⇌ NADH + NADP+  (cytosol)
   Genes: Acinetobacter_nosocomialis_WC_487__.RAST.CDS.408 or (Acinetobacter_nosocomialis_WC_487__.RAST.CDS.2422 or Acinetobacter_nosocomialis_WC_487__.RAST.CDS.2421) or Acinetobacter_nosocomialis_WC_487__.RAST.CDS.2420

Genes: Acinetobacter_nosocomialis_WC_487__.RAST.CDS.1447, 903917.3.1374.peg, Acinetobacter_nosocomialis_WC_487__.RAST.CDS.359, 903917.3.1203.peg, Acinetobacter_nosocomialis_WC_487__.RAST.CDS.1267, Acinetobacter_nosocomialis_WC_487__.RAST.CDS.3208, Acinetobacter_nosocomialis_WC_487__.RAST.CDS.1467, Acinetobacter_nosocomialis_WC_487__.RAST.CDS.657, Acinetobacter_nosocomialis_WC_487__.RAST.CDS.3334, 903917.3.1395_6.peg, Acinetobacter_nosocomialis_WC_487__.RAST.CDS.3477, 903917.3.1595.peg, Acinetobacter_nosocomialis_WC_487__.RAST.CDS.3331, Acinetobacter_nosocomialis_WC_487__.RAST.CDS.1765, 903917.3.1010.peg, Acinetobacter_nosocomialis_WC_487__.RAST.CDS.408, Acinetobacter_nosocomialis_WC_487__.RAST.CDS.2422, Acinetobacter_nosocomialis_WC_487__.RAST.CDS.2421, Acinetobacter_nosocomialis_WC_487__.RAST.CDS.2420